Teichoic acid biosynthesis in Peribacillus saganii

Class: Cell wall biogenesis. Proteins placed by automatic annotation (unreviewed entries).

Member: N-acetylglucosaminyldiphosphoundecaprenol N-acetyl-beta-D-mannosaminyltransferase (EC 2.4.1.187). Genes: D0469_09295 (A0A372LR73)
  UDP-N-acetyl-alpha-D-mannosamine + N-acetyl-alpha-D-glucosaminyl-di-trans,octa-cis-undecaprenyl diphosphate = N-acetyl-beta-D-mannosaminyl-(1->4)-N-acetyl-alpha-D-glucosaminyl di-trans,octa-cis-undecaprenyl diphosphate + UDP + H(+) [RHEA:16053]
